A KEGG organism pathway
Organism: Phoxinus phoxinus (Eurasian minnow)
The steps and any description are KEGG's general ones. This genome's genes are matched to them by orthology.
Only part of this genome's gene assignments is listed here.

Reactions
Glucosylceramide => Lactosylceramide. Glucosylceramide + UDP-alpha-D-galactose <=> Lactosylceramide + UDP (R03354, EC 2.4.1.274). Catalysed by beta-1,4-galactosyltransferase 6: b4galt6 (306983447); beta-1,4-galactosyltransferase 5: b4galt5 (306985869).
Sphingosine => Sphingosine 1-phosphate. Sphingosine + ATP <=> Sphingosine 1-phosphate + ADP (R01926, EC 2.7.1.91). Catalysed by sphingosine kinase: sphk1 (307001285), sphk2 (307005148).
Dihydroceramide => Sphinganine. Dihydroceramide + H2O <=> Fatty acid + Sphinganine (R06518, EC 3.5.1.23). Catalysed by dihydroceramidase: acer3 (306991652).
Sphinganine => Sphinganine 1-phosphate. ATP + Sphinganine <=> ADP + Sphinganine 1-phosphate (R02976, EC 2.7.1.91). Catalysed by sphingosine kinase: sphk1, sphk2.
Sphinganine 1-phosphate => Sphinganine. Sphinganine 1-phosphate + H2O <=> Sphinganine + Orthophosphate (R06520, EC 3.1.3.4). Catalysed by phospholipid phosphatase: plpp2b (306987694), plpp1a (306991240), ppap2d (306994562), plpp2a (306998619), plpp1b (307011198), plpp3 (307012777).
N-Acylsphingosine => Ceramide 1-phosphate. ATP + N-Acylsphingosine <=> ADP + Ceramide 1-phosphate (R01495, EC 2.7.1.138). Catalysed by ceramide kinase: LOC306985722 (306985722).
Ceramide 1-phosphate => N-Acylsphingosine. Ceramide 1-phosphate + H2O <=> N-Acylsphingosine + Orthophosphate (R06522, EC 3.1.3.4). Catalysed by phospholipid phosphatase: plpp2b, plpp1a, ppap2d, plpp2a, plpp1b, plpp3.
Galactosylceramide => N-Acylsphingosine. Galactosylceramide + H2O <=> D-Galactose + N-Acylsphingosine (R03617, EC 3.2.1.46). Catalysed by galactosylceramidase: galca (306983505), galcb (307009610).
Sphingomyelin => N-Acylsphingosine. Sphingomyelin + H2O <=> N-Acylsphingosine + Choline phosphate (R02541, EC 3.1.4.12). Catalysed by sphingomyelin phosphodiesterase: smpd1 (306991462).
N-Acylsphingosine <=> Sphingomyelin. N-Acylsphingosine + Phosphatidylcholine <=> Sphingomyelin + 1,2-Diacyl-sn-glycerol (R08969, EC 2.7.8.27). Catalysed by sphingomyelin synthase / ceramide phosphoethanolamine synthase / phosphatidylethanolamine phospholipase C: sgms1b (306989356), sgms2a (306999813), sgms1a (307009757).
N-Acylsphingosine => Ceramide phosphoethanolamine. Phosphatidylethanolamine + N-Acylsphingosine <=> Ceramide phosphoethanolamine + 1,2-Diacyl-sn-glycerol (R13541, EC 2.7.8.48). Catalysed by sphingomyelin synthase / ceramide phosphoethanolamine synthase / phosphatidylethanolamine phospholipase C: sgms1b, sgms2a, sgms1a; ceramide phosphoethanolamine synthase / phosphatidylethanolamine phospholipase C: LOC307009155 (307009155).
Digalactosylceramide => Galactosylceramide. Digalactosylceramide + H2O <=> Galactosylceramide + D-Galactose (R04019, EC 3.2.1.22). Catalysed by alpha-galactosidase: gla (307008199).
Galactosylceramide => Sulfatide. 3'-Phosphoadenylyl sulfate + Galactosylceramide <=> Adenosine 3',5'-bisphosphate + Sulfatide (R04017, EC 2.8.2.11). Catalysed by galactosylceramide sulfotransferase: gal3st1b (306991862), gal3st1a (306995057).
Sulfatide => Galactosylceramide. Sulfatide + H2O <=> Galactosylceramide + Sulfate (R04856, EC 3.1.6.8). Catalysed by arylsulfatase A: arsa (307002552).
Digalactosylceramide => Digalactosylceramide sulfate. 3'-Phosphoadenylyl sulfate + Digalactosylceramide <=> Adenosine 3',5'-bisphosphate + Digalactosylceramide sulfate (R05105, EC 2.8.2.11). Catalysed by galactosylceramide sulfotransferase: gal3st1b, gal3st1a.
Psychosine => Sphingosine. Psychosine + H2O <=> D-Galactose + Sphingosine (R13179, EC 3.2.1.46). Catalysed by galactosylceramidase: galca, galcb.
Lactosylceramide => Lactosylceramide sulfate. 3'-Phosphoadenylyl sulfate + Lactosylceramide <=> Adenosine 3',5'-bisphosphate + Lactosylceramide sulfate (R12960, EC 2.8.2.11). Catalysed by galactosylceramide sulfotransferase: gal3st1b, gal3st1a.
Lactosylceramide sulfate => Lactosylceramide. Lactosylceramide sulfate + H2O <=> Lactosylceramide + Sulfate (R12961, EC 3.1.6.8). Catalysed by arylsulfatase A: arsa.
Lactosylceramide sulfate => Gangliotriaosylceramide-II3 sulfate. UDP-N-acetyl-D-galactosamine + Lactosylceramide sulfate <=> UDP + Gangliotriaosylceramide-II3 sulfate (R12962, EC 2.4.1.92). Catalysed by (N-Acetylneuraminyl)-galactosylglucosylceramide N-acetylgalactosaminyltransferase: b4galnt1b (307007385).
Sphingosine 1-phosphate => Sphingosine. Sphingosine 1-phosphate + H2O <=> Sphingosine + Orthophosphate (R06521, EC 3.1.3.4). Catalysed by phospholipid phosphatase: plpp2b, plpp1a, ppap2d, plpp2a, plpp1b, plpp3.
alpha-D-Galactosyl-(1->4)-beta-D-galactosyl-(1->4)-beta-D-glucosyl-(1<->1)-ceramide => Lactosylceramide. alpha-D-Galactosyl-(1->4)-beta-D-galactosyl-(1->4)-beta-D-glucosyl-(1<->1)-ceramide + H2O <=> D-Galactose + Lactosylceramide (R03618, EC 3.2.1.22). Catalysed by alpha-galactosidase: gla.

This pathway is Sphingolipid metabolism - Phoxinus phoxinus (Eurasian minnow).
KEGG pathway pphx00600
Class: Metabolism > Lipid metabolism

Modules complete in this genome
Lactosylceramide biosynthesis (M00066)
